A KEGG organism pathway
Organism: Crossiella sp. CA-258035 (Prokaryotes > Bacteria > Actinomycetota > Crossiella)
The steps and any description are KEGG's general ones. This genome's genes are matched to them by orthology.

Interactions and regulation (reference wiring, genes placed by orthology)
- Key: -> activation, -| inhibition, => induced expression, =| repressed expression, --- binding, -+- dissociation, ..> indirect effect, -/- lost interaction, ... state change.
- Vancomycin is linked to N8J89_03415 [vanSAc] (relation type not given)
- N8J89_03415 [vanSAc] -> N8J89_03420 [vanRAc]/N8J89_18940 [vanRAc] (phosphorylation)
- N8J89_03420 [vanRAc]/N8J89_18940 [vanRAc] => vanX/N8J89_22080 [vanX]; N8J89_03395 [vanH]; vanA; N8J89_03425 [vanY]/N8J89_39490 [vanY]

Genes
- N8J89_03415: HAMP domain-containing sensor histidine kinase [K18351; EC 2.7.13.3]
- N8J89_03420: response regulator transcription factor [K18352]
- N8J89_18940: response regulator transcription factor [K18352]
- vanX (N8J89_03405): D-Ala-D-Ala dipeptidase VanX [K08641; EC 3.4.13.22]
- N8J89_22080: M15 family metallopeptidase [K08641; EC 3.4.13.22]
- N8J89_34200: D-alanine--D-alanine ligase [K01921; EC 6.3.2.4]
- N8J89_41645: D-alanine--D-alanine ligase [K01921; EC 6.3.2.4]
- alr (N8J89_38110): alanine racemase [K01775; EC 5.1.1.1]
- N8J89_03395: D-isomer specific 2-hydroxyacid dehydrogenase family protein [K18347; EC 1.1.1.-]
- vanA (N8J89_03400): D-alanine--(R)-lactate ligase [K15739; EC 6.1.2.1]
- N8J89_09940: UDP-N-acetylmuramoyl-tripeptide--D-alanyl-D-alanine ligase [K01929; EC 6.3.2.10]
- mraY (N8J89_09945): phospho-N-acetylmuramoyl-pentapeptide-transferase [K01000; EC 2.7.8.13]
- murG (N8J89_09960): undecaprenyldiphospho-muramoylpentapeptide beta-N-acetylglucosaminyltransferase [K02563; EC 2.4.1.227]
- N8J89_03425: M15 family metallopeptidase [K07260; EC 3.4.17.14]
- N8J89_39490: D-alanyl-D-alanine carboxypeptidase family protein [K07260; EC 3.4.17.14]

Name of this pathway: Vancomycin resistance - Crossiella sp. CA-258035
KEGG pathway cros01502
Class: Human Diseases > Drug resistance: antimicrobial
